L-methionine biosynthesis II (plants)

Organism: Zea mays CML322
Source: MaizeGDB_E2P2_CML322 E2P2 pathway table (computationally predicted pathway/genome database)

Reactions in order:
1. L-homoserine + ATP => H+ + O-phospho-L-homoserine + ADP (EC 2.7.1.39; HOMOSERKIN-RXN)
   enzyme: homoserine kinase, encoded by Zm00025ab270280
2. L-cysteine + O-phospho-L-homoserine => L-cystathionine + phosphate (EC 2.5.1.48; CYSPH-RXN)
   enzyme: cystathionine gamma-synthase, encoded by Zm00025ab019330, Zm00025ab050540, Zm00025ab050550, Zm00025ab406930
3. L-cystathionine => 2-aminoprop-2-enoate + L-homocysteine (EC 4.4.1.8; RXN-15131)
   no enzyme is linked to this step in the database
4. 2-aminoprop-2-enoate => 2-iminopropanoate (RXN-15124; spontaneous)
5. 2-iminopropanoate + H2O => pyruvate + ammonium (EC 3.5.99.10; RXN-15127; spontaneous)
   enzyme: 2-iminobutanoate/2-iminopropanoate deaminase, encoded by Zm00025ab335010
6. 5-methyltetrahydropteroyl tri-L-glutamate + L-homocysteine => tetrahydropteroyl tri-L-glutamate + L-methionine (EC 2.1.1.14; HOMOCYSMET-RXN)
   enzyme: 5-methyltetrahydropteroyltriglutamate--homocysteine S-methyltransferase, encoded by Zm00025ab034020, Zm00025ab054450, Zm00025ab226610
   follows step 3

Genes (9): Zm00025ab270280, Zm00025ab019330, Zm00025ab050540, Zm00025ab050550, Zm00025ab406930, Zm00025ab335010, Zm00025ab034020, Zm00025ab054450, Zm00025ab226610

Identifier: PWY-702
Synonyms: L-methionine biosynthesis via O-phospho-homoserine
Pathway class: L-methionine De Novo Biosynthesis
Evidence in the reference record: computational

Summary (from the reference record of this pathway):
Methionine biosynthesis in plants differs from that in microorganisms. O-phospho-homoserine, instead of O-succinyl-homoserine, is the intermediate converting homoserine to cystathionine. Plants can utilize 5-methyltetrahydropteroyltriglutamate, S-methylmethionine, and S-adenosylmethionine as methyl donors in converting homocysteine to methionine.
